# Biosynthesis of various plant secondary metabolites - Acidimicrobium ferrooxidans
KEGG pathway afo00999
Organism: Acidimicrobium ferrooxidans (Prokaryotes > Bacteria > Actinomycetota > Acidimicrobium)
Genes are placed on KEGG's reference pathway by orthology. The organism may not use every step.
Only part of this genome's gene assignments is listed here.
Class: Metabolism > Biosynthesis of other secondary metabolites

## Reactions
  L-Methionine => S-Adenosyl-L-methionine. Orthophosphate + Diphosphate + S-Adenosyl-L-methionine <=> ATP + L-Methionine + H2O (R00177, EC 2.5.1.6). Catalysed by S-adenosylmethionine synthetase: Afer_1692.
